Organism: Burkholderia mayonis. Proteins placed by automatic annotation (unreviewed entries).

Sub-pathway: protoheme from protoporphyrin-IX
Step 1 of 1: protoporphyrin ferrochelatase (EC 4.98.1.1); coproporphyrin ferrochelatase (EC 4.99.1.9). Genes: hemH (WS70_03555, A0A1B4FBI1)
  heme b + 2 H(+) = protoporphyrin IX + Fe(2+) [RHEA:22584]
  Fe-coproporphyrin III + 2 H(+) = coproporphyrin III + Fe(2+) [RHEA:49572]

Not placed at a step:
Other members. Genes: WS70_05005 (A0A1B4FC63)

Pathway: protoheme biosynthesis (porphyrin-containing compound metabolism) in Burkholderia mayonis.
